# Nutrient uptake > nitrogen assimilation > aspartate aminotransferase

Organism: Arabidopsis thaliana
Source: MapMan bin assignment (PLAZA 5.0)

Genes assigned to this bin (5):
ASP1, ASP2, ASP3, ASP4, ASP5

Identifier: 25.1.6
Parent bin: Nutrient uptake > nitrogen assimilation
